Organism: Lysinibacillus sphaericus DSM 28, genome GCF_002982115.1 (Bacilli); 6 of 12 orthologous groups of one pathway present.

- ribA, GTP cyclohydrolase II (COG0807; EC 3.5.4.25): LS41612_RS16290 (WP_024361423.1, 243 aa)
  GTP + 4 H2O = 2,5-diamino-6-hydroxy-4-(5-phosphoribosylamino)-pyrimidine + formate + 2 phosphate + 3 H(+)
- RibD1, Diaminohydroxyphosphoribosylaminopyrimidine deaminase (COG0117; EC 3.5.4.26): LS41612_RS16285 (WP_024361422.1, 369 aa)
  2,5-diamino-6-hydroxy-4-(5-phosphoribosylamino)-pyrimidine + H2O + H(+) = 5-amino-6-(5-phospho-D-ribosylamino)uracil + NH4(+)
- RibD2, 5-amino-6-(5-phosphoribosylamino)uracil reductase (COG1985; EC 1.1.1.193): LS41612_RS16285 (WP_024361422.1, 369 aa)
  5-amino-6-(5-phospho-D-ribitylamino)uracil + NADP(+) = 5-amino-6-(5-phospho-D-ribosylamino)uracil + NADPH + H(+)
- RibE, 6,7-dimethyl-8-ribityllumazine synthase (COG0054; EC 2.5.1.78): LS41612_RS15025 (WP_024363337.1, 155 aa)
  (2S)-2-hydroxy-3-oxobutyl phosphate + 5-amino-6-(D-ribitylamino)uracil = 6,7-dimethyl-8-(1-D-ribityl)lumazine + phosphate + 2 H2O + H(+)
- RibC, Riboflavin synthase (COG0307; EC 2.5.1.9): LS41612_RS15035 (WP_024363335.1, 212 aa)
  2 6,7-dimethyl-8-(1-D-ribityl)lumazine + H(+) = 5-amino-6-(D-ribitylamino)uracil + riboflavin
- RibF1, FAD synthase (COG0196; EC 2.7.7.2): LS41612_RS17590 (WP_024361988.1, 316 aa)
  FMN + ATP + H(+) = FAD + diphosphate
Not found in this genome: gch3 (COG2429), ArfB (COG1402), RibB (COG0108), RibCA (COG1731), RifK (COG1339), RibL (COG0615)

Pathway or system: Riboflavin/FAD biosynthesis.
